LPS lipid A biosynthesis in Bizionia saleffrena

Class: Bacterial outer membrane biogenesis. Proteins placed by automatic annotation (unreviewed entries).

Member: UDP-3-O-(3-hydroxymyristoyl)glucosamine N-acyltransferase (EC 2.3.1.191). Genes: lpxD (ES676_05195, A0A8H2LFJ4)
  a UDP-3-O-[(3R)-3-hydroxyacyl]-alpha-D-glucosamine + a (3R)-hydroxyacyl-[ACP] = a UDP-2-N,3-O-bis[(3R)-3-hydroxyacyl]-alpha-D-glucosamine + holo-[ACP] + H(+) [RHEA:53836]
